Valine, leucine and isoleucine degradation in Rhizobium flavum YW14
Subsystem of EMBL GEMs Rhizobium flavum YW14, a genome-scale metabolic model of Rhizobium flavum YW14. It holds 7 reactions and 7 genes.
The model file names no subsystems; reactions are grouped by the subsystem or pathway that their identifiers have in BiGG, VMH, KEGG or MetaCyc, so a group may be only a fragment of its pathway.

- H2O + 2-Methylprop-2-enoyl-CoA → (S)-3-Hydroxyisobutyryl-CoA in the cytosol. 3-hydroxyacyl-CoA dehydratase (3-hydroxyisobutyryl-CoA) (mitochondria) (EC 4.2.1.17), no gene assigned.
- H2O + Trans-2-Methylbut-2-enoyl-CoA ⇌ (S)-3-Hydroxy-2-methylbutyryl-CoA in the cytosol. 2 Methylprop 2 enoyl CoA  2 Methylbut 2 enoyl CoA (EC 4.2.1.17), encoded by WP_077548663.1 or WP_077548667.1.
- Nicotinamide adenine dinucleotide + (S)-3-Hydroxy-2-methylbutyryl-CoA ⇌ H+ + Nicotinamide adenine dinucleotide - reduced + 2-Methyl-3-acetoacetyl-CoA in the cytosol. 3 hydroxyacyl CoA dehydrogenase  2 Methylacetoacetyl CoA (EC 1.1.1.35), no gene assigned.
- Coenzyme A + 2-Methyl-3-acetoacetyl-CoA → Acetyl-CoA + Propanoyl-CoA in the cytosol. 2-Methylacetyl-CoA thiolase (EC 2.3.1.9), encoded by WP_052640538.1.
- 4-Methyl-2-oxopentanoate + Coenzyme A + Nicotinamide adenine dinucleotide → CO2 + Nicotinamide adenine dinucleotide - reduced + Isovaleryl-CoA in the cytosol. 2-oxoisovalerate dehydrogenase (acylating; 4-methyl-2-oxopentaoate) (EC 1.2.1.25), encoded by WP_052639111.1 and WP_077549525.1 and WP_077549526.1 and WP_077549527.1.
- 3-Methyl-2-oxobutanoate + Coenzyme A + Nicotinamide adenine dinucleotide → CO2 + Nicotinamide adenine dinucleotide - reduced + Isobutyryl-CoA in the cytosol. 2-oxoisovalerate dehydrogenase (acylating; 3-methyl-2-oxobutanoate) (EC 1.2.1.25), encoded by WP_052639111.1 and WP_077549525.1 and WP_077549526.1 and WP_077549527.1.
- (S)-3-Methyl-2-oxopentanoate + Coenzyme A + Nicotinamide adenine dinucleotide → CO2 + Nicotinamide adenine dinucleotide - reduced + 2-Methylbutanoyl-CoA in the cytosol. 2-oxoisovalerate dehydrogenase (acylating; 3-methyl-2-oxopentanoate) (EC 1.2.1.25), encoded by WP_052639111.1 and WP_077549525.1 and WP_077549526.1 and WP_077549527.1.